Oxidoreductases: acting on the CH-OH group of donors (EC 1.1) in the metabolic network rhea_CLOD6 of Clostridioides difficile (strain 630) (Peptoclostridium difficile)

- ketol-acid reductoisomerase (NADP(+)): (2R,3R)-2,3-dihydroxy-3-methylpentanoate + NADP(+) <=> NADPH + H(+) + (S)-2-ethyl-2-hydroxy-3-oxobutanoate [generic compartment 1]. Genes: CD630_15650. EC 1.1.1.86
- 1-deoxy-D-xylulose-5-phosphate reductoisomerase: NADP(+) + 2-C-methyl-D-erythritol 4-phosphate <=> NADPH + H(+) + 1-deoxy-D-xylulose 5-phosphate [generic compartment 1]. Genes: CD630_21300. EC 1.1.1.267
- ketol-acid reductoisomerase (NADP(+)): (2S)-2-acetolactate + NADPH + H(+) <=> NADP(+) + (2R)-2,3-dihydroxy-3-methylbutanoate [generic compartment 1]. Genes: CD630_15650. EC 1.1.1.86
